Organism: Ananas comosus
Source: MapMan bin assignment (PLAZA 5.0)

Genes assigned to this bin (6):
- Aco004026
- LOC109727459 (CDPK-related kinase 3-like)
- Aco007586
- LOC109724176 (calcium/calmodulin-dependent serine/threonine-protein kinase 1-like)
- LOC109708703 (CDPK-related kinase 1-like)
- LOC109728539 (CDPK-related kinase 3-like)

MapMan bin: Protein modification > phosphorylation > CAMK protein kinase superfamily > protein kinase (CRK)
Identifier: 18.4.5.5
Parent bin: Protein modification > phosphorylation > CAMK protein kinase superfamily
